RNA biosynthesis > RNA polymerase II-dependent transcription > transcription co-activation > TAF module shared with SAGA/TFIId complexes
Solanum tuberosum, MapMan bin assignment (PLAZA 5.0)

Identifier: 15.3.4.1
Parent bin: RNA biosynthesis > RNA polymerase II-dependent transcription > transcription co-activation
Child terms with annotated genes: RNA biosynthesis > RNA polymerase II-dependent transcription > transcription co-activation > TAF module shared with SAGA/TFIId complexes > component TAF6 (2); RNA biosynthesis > RNA polymerase II-dependent transcription > transcription co-activation > TAF module shared with SAGA/TFIId complexes > component TAF9 (1); RNA biosynthesis > RNA polymerase II-dependent transcription > transcription co-activation > TAF module shared with SAGA/TFIId complexes > component TAF10 (1); RNA biosynthesis > RNA polymerase II-dependent transcription > transcription co-activation > TAF module shared with SAGA/TFIId complexes > component TAF12 (3)

RNA biosynthesis > RNA polymerase II-dependent transcription > transcription co-activation > TAF module shared with SAGA/TFIId complexes > component TAF6 (2):
- LOC102596874 (transcription initiation factor TFIID subunit 6-like)
- LOC102598962 (transcription initiation factor TFIID subunit 6-like)

RNA biosynthesis > RNA polymerase II-dependent transcription > transcription co-activation > TAF module shared with SAGA/TFIId complexes > component TAF9 (1):
PGSC0003DMG400011493

RNA biosynthesis > RNA polymerase II-dependent transcription > transcription co-activation > TAF module shared with SAGA/TFIId complexes > component TAF10 (1):
LOC102579171

RNA biosynthesis > RNA polymerase II-dependent transcription > transcription co-activation > TAF module shared with SAGA/TFIId complexes > component TAF12 (3):
LOC102578266, PGSC0003DMG402004858, PPS7
